(S)-3-hydroxy-3-methylglutaryl-CoA degradation in Tuber aestivum

Class: Metabolic intermediate metabolism. Proteins placed by automatic annotation (unreviewed entries).

Sub-pathway: acetoacetate from (S)-3-hydroxy-3-methylglutaryl-CoA
Step 1 of 1: hydroxymethylglutaryl-CoA lyase (EC 4.1.3.4). Genes: GSTUAT00008153001 (A0A292PM25)
  (3S)-3-hydroxy-3-methylglutaryl-CoA = acetoacetate + acetyl-CoA [RHEA:24404]
